Organism: Brassica oleracea

Inferred computationally, by protein orthology, from the curated rice pathway; names of forms and residue numbers follow that pathway's proteins.

Steps:

Reaction 1: homogalacturonan + UDP-xyl => xylogalacturonan + UDP
homogalacturonan + UDP-Xyl → xylogalacturonan + UDP
Location: Golgi lumen
Catalysed by: Homologues of XGD like (LOC_Os07g09050), UDP-xylosyltransferase activity
Where:
  UDP-Xyl = UDP-alpha-D-xylose(2-)
  Homologues of XGD like (LOC_Os07g09050) = any of Bo9g181700, Bo1g147250, LOC106332530

Participating genes (3): Bo1g147250, Bo9g181700, LOC106332530

Name of the pathway: Xylogalacturonan biosynthesis
Plant Reactome R-BOL-5655010; GO: xylogalacturonan metabolic process (GO:0010398)

Part of: Carbohydrate metabolism